L-histidine degradation into L-glutamate in Streptomyces niveus

Class: Amino-acid degradation. Proteins placed by automatic annotation (unreviewed entries).

Sub-pathway: N-formimidoyl-L-glutamate from L-histidine
Step 1 of 3: histidine ammonia-lyase (EC 4.3.1.3). Genes: BBN63_11820 (A0A1U9QSM8)
  L-histidine = trans-urocanate + NH4(+) [RHEA:21232]
Step 2 of 3: urocanate hydratase (EC 4.2.1.49). Genes: hutU (BBN63_21320, A0A1U9QVU9)
  4-imidazolone-5-propanoate = trans-urocanate + H2O [RHEA:13101]
Step 3 of 3: imidazolonepropionase (EC 3.5.2.7). Genes: hutI (BBN63_21335, A0A1U9R3N9)
  4-imidazolone-5-propanoate + H2O = N-formimidoyl-L-glutamate [RHEA:23660]
